BnaC09g05850D targets
Brassica napus, PlantRegMap

Method: promoter motif matches that lie in conserved elements or pass the FunTFBS conservation filter

Targets with a functional binding site (FunTFBS) (290):
BnaA01g02970D, BnaA01g03740D, BnaA01g04560D, BnaA01g19740D, BnaA01g19880D, BnaA01g20470D, BnaA01g24360D, BNAA01G31890D, BnaA01g35580D, BnaA02g01450D, BnaA02g09680D, BnaA02g10960D, BnaA02g12100D, BnaA02g17660D, BnaA02g18760D, BnaA02g21630D, BnaA02g27710D, BnaA02g29140D, BnaA02g33230D, BnaA02g36460D, BnaA03g00070D, BnaA03g05860D, BnaA03g10220D, BnaA03g12500D, BnaA03g12560D,
BnaA03g13480D, BnaA03g17050D, BnaA03g21960D, BnaA03g24560D, BnaA03g36320D, BnaA03g41500D, BnaA03g43560D, BnaA03g50890D, BnaA03g51920D, BnaA04g01970D, BNAA04G07370D, BnaA04g09890D, BnaA04g10730D, BnaA04g11250D, BnaA04g12630D, BnaA04g22570D, BnaA04g26610D, BNAA04G27560D, BnaA04g28120D, BnaA05g01630D, BnaA05g01750D, BnaA05g03660D, BnaA05g03670D, BnaA05g04760D, BnaA05g12680D,
BnaA05g16500D, BnaA05g16520D, BnaA05g26130D, BnaA05g27480D, BnaA05g31140D, BnaA06g00980D, BnaA06g01920D, BnaA06g04340D, BnaA06g05810D, BnaA06g13560D, BNAA06G14230D, BnaA06g18210D, BnaA06g18620D, BnaA06g19880D, BnaA06g20850D, BnaA06g21500D, BnaA06g21510D, BnaA06g23510D, BnaA06g24300D, BnaA06g24850D, BnaA06g24860D, BnaA06g25640D, BnaA06g28130D, BnaA06g32720D, BnaA06g32730D,
BnaA06g34840D, BnaA06g37950D, BnaA06g39460D, BnaA07g01950D, BnaA07g05150D, BnaA07g10700D, BnaA07g16570D, BnaA07g20300D, BnaA07g23220D, BnaA07g26540D, BnaA07g28960D, BnaA07g31520D, BnaA07g38630D, BnaA08g00520D, BnaA08g03310D, BnaA08g17290D, BnaA08g19940D, BnaA08g20110D, BnaA08g21610D, BnaA08g24180D, BnaA08g27230D, BnaA08g31270D, BnaA09g02410D, BnaA09g02480D, BnaA09g03000D,
BnaA09g05320D, BnaA09g05330D, BnaA09g10560D, BnaA09g11140D, BnaA09g11540D, BnaA09g11700D, BnaA09g15560D, BNAA09G18280D, BnaA09g24470D, BnaA09g24620D, BnaA09g29760D, BnaA09g32720D, BnaA09g38810D, BNAA09G39890D, BnaA09g39930D, BnaA09g44240D, BnaA09g47580D, BnaA09g47880D, BnaA09g54380D, BnaA09g54390D, BnaA09g57260D, BnaA10g00800D, BnaA10g13070D, BnaA10g13480D, BnaA10g16430D,
BnaA10g18100D, BnaA10g18270D, BnaA10g18280D, BnaA10g26070D, BnaA10g26150D, BnaAnng00110D, BnaAnng06830D, BnaAnng17100D, BnaAnng21470D, BnaAnng22720D, BnaAnng30660D, BnaAnng31640D, BnaAnng37370D, BnaAnng38100D, BnaAnng38280D, BnaAnng41910D, BnaC01g01100D, BnaC01g02080D, BnaC01g12890D, BnaC01g16160D, BNAC01G16560D, BnaC01g18200D, BnaC01g18330D, BnaC01g24700D, BnaC01g30570D,
BnaC01g34110D, BNAC01G44220D, BnaC02g04530D, BnaC02g05540D, BnaC02g05620D, BnaC02g06860D, BnaC02g10660D, BnaC02g12470D, BnaC02g14870D, BnaC02g19620D, BnaC02g22690D, BnaC02g23930D, BnaC02g25410D, BnaC02g29380D, BnaC02g32920D, BnaC02g36600D, BnaC02g39680D, BnaC02g45230D, BnaC02g45520D, BnaC02g46540D, BnaC03g08570D, BnaC03g10800D, BnaC03g11270D, BnaC03g12940D, BnaC03g15380D,
BnaC03g19470D, BnaC03g21530D, BnaC03g26700D, BnaC03g28150D, BnaC03g38780D, BnaC03g40040D, BnaC03g44000D, BnaC03g47560D, BnaC03g50240D, BnaC03g50620D, BnaC03g54950D, BnaC03g65220D, BnaC03g65330D, BnaC03g67070D, BnaC03g68930D, BnaC03g69370D, BNAC03G77130D, BnaC03g77710D, BnaC04g03420D, BnaC04g07760D, BnaC04g10480D, BnaC04g22590D, BnaC04g22650D, BnaC04g33580D, BnaC04g37510D,
BnaC04g38310D, BnaC04g38540D, BnaC04g42360D, BnaC04g46980D, BnaC04g52250D, BnaC04g53540D, BnaC04g53890D, BnaC04g56130D, BnaC05g15860D, BnaC05g16730D, BnaC05g22320D, BnaC05g26060D, BnaC05g26380D, BnaC05g29120D, BnaC05g42130D, BnaC05g42700D, BnaC05g49580D, BnaC06g04530D, BnaC06g12080D, BnaC06g15620D, BNAC06G19800D, BnaC06g24730D, BnaC06g25430D, BnaC06g32130D, BnaC06g32810D,
BnaC06g33910D, BnaC06g37290D, BnaC06g37640D, BnaC06g39330D, BnaC06g41670D, BnaC07g25630D, BnaC07g25640D, BnaC07g28620D, BnaC07g32500D, BnaC07g35040D, BnaC07g37480D, BnaC07g37700D, BnaC07g38460D, BnaC07g44130D, BnaC07g45900D, BnaC07g45930D, BnaC07g46050D, BnaC07g50190D, BnaC07g50630D, BnaC08g03590D, BnaC08g04610D, BnaC08g06280D, BnaC08g15770D, BnaC08g19040D, BnaC08g20240D,
BnaC08g22170D, BnaC08g22380D, BnaC08g22390D, BnaC08g24580D, BnaC08g25490D, BnaC08g25870D, BnaC08g34920D, BnaC08g39200D, BnaC08g44500D, BnaC09g01300D, BnaC09g10830D, BnaC09g12040D, BnaC09g12050D, BnaC09g14770D, BnaC09g32610D, BnaC09g33520D, BnaC09g40370D, BnaC09g41230D, BnaC09g41800D, BNAC09G44370D, BnaC09g45060D, BnaC09g47040D, BnaC09g49520D, BnaC09g52560D, BnaCnng05180D,
BnaCnng14940D, BnaCnng27640D, BnaCnng31900D, BnaCnng40560D, BnaCnng46360D, BnaCnng47820D, BnaCnng50020D, BnaCnng50030D, BnaCnng54110D, BnaCnng57660D, BnaCnng60760D, BnaCnng61270D, BnaCnng62640D, BnaCnng64040D, BnaCnng70850D
